Carbohydrate-active enzymes of one genome, by CAZy family (locus or protein name [GenBank protein]).
Glycoside Hydrolases (GH) in 41 proteins; GlycosylTransferases (GT) in 32 proteins; Polysaccharide Lyases (PL) in 5 proteins; Carbohydrate Esterases (CE) in 6 proteins; Carbohydrate-Binding Modules (CBM) in 3 proteins

GH1 (3): IFJ75_10065 [QTC89665.1]; IFJ75_08565 [QTC92881.1]; IFJ75_06465 [QTC92509.1]
GH2 (3): IFJ75_08170 [QTC92809.1]; IFJ75_11425 [QTC89906.1]; IFJ75_11130 [QTC93313.1]
GH3 (5): IFJ75_05105 [QTC93210.1]; IFJ75_05090 [QTC92272.1]; IFJ75_12390 (BglX) [QTC90082.1]; IFJ75_05490 (NagZ) [QTC92346.1]; IFJ75_12700 [QTC90139.1]
GH5+CBM6 (1): IFJ75_01850 [QTC91704.1]
GH10 (1): IFJ75_01115 [QTC91569.1]
GH13 (2): IFJ75_05065 [QTC92269.1]; IFJ75_05070 [QTC93208.1]
GH15 (2): IFJ75_15500 [QTC90632.1]; IFJ75_05040 [QTC93206.1]
GH18+CE4+GT2 (1): IFJ75_03550 [QTC92005.1]
GH19 (1): IFJ75_07800 [QTC93253.1]
GH23 (5): IFJ75_01560 [QTC91652.1]; IFJ75_08050 [QTC92790.1]; IFJ75_03830 [QTC92055.1]; IFJ75_13565 [QTC90299.1]; IFJ75_07050 [QTC92617.1]
GH24 (1): IFJ75_10870 [QTC89807.1]
GH28 (2): IFJ75_15355 [QTC93368.1]; IFJ75_03030 [QTC91917.1]
GH33 (1): IFJ75_07510 [QTC92698.1]
GH43+CBM91 (1): IFJ75_18445 [QTC91152.1]
GH47 (1): IFJ75_06845 [QTC92579.1]
GH53 (1): IFJ75_11140 [QTC89854.1]
GH65 (1): IFJ75_13325 [QTC93343.1]
GH92 (1): IFJ75_06835 [QTC93238.1]
GH97 (1): IFJ75_05055 [QTC92267.1]
GH102 (1): IFJ75_17165 [QTC90932.1]
GH103 (1): IFJ75_09565 [QTC93060.1]
GH105 (1): IFJ75_09105 [QTC92978.1]
GH144 (1): IFJ75_10050 [QTC89662.1]
GH171 (1): IFJ75_06240 [QTC92472.1]
GH176 (1): IFJ75_12125 [QTC90034.1]
GHnc (1): IFJ75_04480 [QTC92170.1]
GT2 (6): IFJ75_06520 [QTC92519.1]; IFJ75_06525 [QTC92520.1]; IFJ75_07060 [QTC93243.1]; IFJ75_03410 (MdoH) [QTC91981.1]; IFJ75_18650 [QTC91187.1]; IFJ75_00635 [QTC91477.1]
GT4 (12): IFJ75_00625 [QTC91475.1]; IFJ75_18535 [QTC91167.1]; IFJ75_18600 [QTC91178.1]; IFJ75_05025 [QTC92263.1]; IFJ75_12120 [QTC90033.1]; IFJ75_18585 [QTC91175.1]; IFJ75_15485 [QTC90630.1]; IFJ75_07680 [QTC92727.1]; IFJ75_00615 [QTC91473.1]; IFJ75_08570 (GlF) (fragment) [QTC93267.1]; IFJ75_18645 [QTC91186.1]; IFJ75_18695 [QTC91196.1]
GT9 (2): IFJ75_16625 [QTC90834.1]; IFJ75_05440 [QTC92336.1]
GT19 (1): IFJ75_06935 (LpxB) [QTC92596.1]
GT26 (2): IFJ75_02605 [QTC91839.1]; IFJ75_12310 [QTC90069.1]
GT28 (1): IFJ75_12215 (MurG) [QTC90051.1]
GT30 (1): IFJ75_09740 [QTC93090.1]
GT51 (3): IFJ75_06200 [QTC92466.1]; IFJ75_17325 [QTC90962.1]; IFJ75_15570 (MtgA) [QTC90644.1]
GT107+GT107 (1): IFJ75_02440 [QTC93161.1]
GT119 (2): IFJ75_09185 (RodA) [QTC92991.1]; IFJ75_12220 (FtsW) [QTC90052.1]
PL10 (4): IFJ75_02700 [QTC91858.1]; IFJ75_03675 (PelA) [QTC92027.1]; IFJ75_03545 [QTC92004.1]; IFJ75_17385 (PelA) [QTC90973.1]
PL38 (1): IFJ75_09095 [QTC92976.1]
CE4 (1): IFJ75_07675 [QTC92726.1]
CE8 (2): IFJ75_08360 [QTC92841.1]; IFJ75_03670 [QTC92026.1]
CE11 (1): IFJ75_02570 [QTC91833.1]
CE12 (1): IFJ75_18440 [QTC91151.1]
CBM50 (1): IFJ75_11070 [QTC89842.1]

Name of this entry: Brevundimonas goettingensis LVF2.